Organism: Gleimia hominis UMB0859, genome GCF_002871945.2 (Actinomycetota); 10 of 16 orthologous groups of one pathway present.

- GltA, Citrate synthase (COG0372; EC 2.3.3.16): CJ187_RS05090 (WP_102217127.1, 451 aa)
- AcnA, Aconitase A (COG1048; EC 4.2.1.3): CJ187_RS03605 (WP_102215717.1, 932 aa)
- Icd, Isocitrate dehydrogenase (COG0538; EC 1.1.1.42): CJ187_RS05315 (WP_102217162.1, 405 aa)
- SucA, 2-oxoglutarate dehydrogenase complex, dehydrogenase (E1) component (COG0567; EC 1.2.4.2): CJ187_RS01710 (WP_102216026.1, 1211 aa)
- SucD, Succinyl-CoA synthetase, alpha subunit (COG0074; EC 6.2.1.5): CJ187_RS05335 (WP_102217166.1, 305 aa)
- SucC, Succinyl-CoA synthetase, beta subunit (COG0045; EC 6.2.1.5): CJ187_RS05340 (WP_102217167.1, 386 aa)
- SdhA, Succinate dehydrogenase, flavoprotein subunit (COG1053; EC 1.3.5.1): CJ187_RS00720 (WP_102216201.1, 659 aa)
- SdhB/FrdB, Succinate dehydrogenase, Fe-S protein subunit (COG0479; EC 1.3.5.1): CJ187_RS00725 (WP_102216200.1, 249 aa)
- FumC, Fumarase hydratase, class II (COG0114; EC 4.2.1.2): CJ187_RS09055 (WP_102216379.1, 469 aa)
- Mdh, Malate dehydrogenase (COG0039; EC 1.1.1.37): CJ187_RS02525 (WP_233187290.1, 330 aa), CJ187_RS05295 (WP_102217160.1, 328 aa)
Not found in this genome: AcnB (COG1049), IcdM (COG2838), LeuB (COG0473), TtdA (COG1951), FumA (COG1838), AllD (COG2055)

Pathway or system: TCA cycle.
